# RNA biosynthesis > transcriptional regulation > transcription factor (FRS/FRF)

Organism: Citrus clementina
Source: MapMan bin assignment (PLAZA 5.0)

Genes assigned to this bin (38):
LOC18050632 Ciclev10003951m.g Ciclev10010226m.g LOC18031721 Ciclev10018310m.g LOC18038638 Ciclev10027335m.g LOC18052194 Ciclev10030168m.g LOC18035746 LOC18045999 LOC18042899 Ciclev10003378m.g LOC18046815 LOC18049125 Ciclev10003988m.g Ciclev10024536m.g LOC18053603 Ciclev10030151m.g LOC18042319 LOC18039967 LOC18037910 LOC18046485 LOC18051130 LOC18032246
Ciclev10030312m.g Ciclev10029928m.g LOC18051660 LOC18042312 LOC18042839 LOC18034037 LOC18046486 Ciclev10018239m.g Ciclev10013831m.g LOC18036220 Ciclev10013423m.g Ciclev10027613m.g Ciclev10030053m.g

Identifier: 15.5.44
Parent bin: RNA biosynthesis > transcriptional regulation
